Arabinogalactan biosynthesis - Mycobacterium - Candidatus Vallotiella hemipterorum
KEGG pathway vtr00572
Organism: Candidatus Vallotiella hemipterorum (Prokaryotes > Bacteria > Betaproteobacteria > Vallotiella)
The steps and any description are KEGG's general ones. This genome's genes are matched to them by orthology.
Class: Metabolism > Glycan biosynthesis and metabolism

Just like lipoarabinomannan (map00571), arabinogalactan (AG) is a major heteropolysaccharide found on the mycobacterium cell wall. AG consists of a linear galactan chain of galactofuranosyl (Galf) residues covalently connected to peptidoglycan (PG), with branches of three similar arabinan chains comprising arabinofuranosyl (Araf) residues. The non-reducing ends of arabinans are often covalently attached to the long fatty acids of mycolic acids. Thus, the covalently linked network of PG and mycolylated AG, termed the mycolyl-arabinogalactan-peptidoglycan (mAGP) complex, forms an exceptionally robust cell wall and provides a permeability barrier to antibiotics.

Reactions:
Rhamnosyl-N-acetyl-glucosaminyl-decaprenyl diphosphate + UDP-alpha-D-galactofuranose => Glycolipid 3. UDP-alpha-D-galactofuranose + Rhamnosyl-N-acetyl-glucosaminyl-decaprenyl diphosphate <=> UDP + Glycolipid 3 (R12078, EC 2.4.1.287). Catalysed by rhamnopyranosyl-N-acetylglucosaminyl-diphospho-decaprenol beta-1,3/1,4-galactofuranosyltransferase: MYVALT_G_02990.
Glycolipid 3 => Glycolipid 4. UDP-alpha-D-galactofuranose + Glycolipid 3 <=> UDP + Glycolipid 4 (R12079, EC 2.4.1.287). Catalysed by rhamnopyranosyl-N-acetylglucosaminyl-diphospho-decaprenol beta-1,3/1,4-galactofuranosyltransferase: MYVALT_G_02990.
